# Ubiquinone and other terpenoid-quinone biosynthesis - Butyrivibrio hungatei
KEGG pathway bhu00130
Organism: Butyrivibrio hungatei (Prokaryotes > Bacteria > Clostridia > Butyrivibrio)
Projected from a reference pathway through KEGG orthologs, so not all of it need apply to this organism.
Class: Metabolism > Metabolism of cofactors and vitamins

Ubiquinone (UQ), also called coenzyme Q, and plastoquinone (PQ) are electron carriers in oxidative phosphorylation and photosynthesis, respectively. The quinoid nucleus of ubiquinone is derived from the shikimate pathway; 4-hydroxybenzoate is directly formed from chorismate in bacteria, while it can be formed from either chorismate or tyrosine in yeast. The following biosynthesis of terpenoid moiety involves reactions of prenylation, decarboxylation, and three hydroxylations alternating with three methylations. The order of these reactions are somewhat different between bacteria and yeast. Phylloquinone (vitamin K1), menaquinone (vitamin K2), and tocopherol (vitamin E) are fat-soluble vitamins. Phylloquinone is a compound present in all photosynthetic plants serving as a cofactor for photosystem I-mediated electron transport. Menaquinone is an obligatory component of the electron-transfer pathway in bacteria.

Reactions:
2,3-Dimethyl-5-phytylquinol <=> gamma-Tocopherol (R07502, EC 5.5.1.24). Catalysed by tocopherol cyclase: bhn_I1975.
2-Methyl-6-phytylquinol <=> delta-Tocopherol (R07503, EC 5.5.1.24). Catalysed by tocopherol cyclase: bhn_I1975.
6-Geranylgeranyl-2,3-dimethylbenzene-1,4-diol => gamma-Tocotrienol. gamma-Tocotrienol <=> 6-Geranylgeranyl-2,3-dimethylbenzene-1,4-diol (R10624, EC 5.5.1.24). Catalysed by tocopherol cyclase: bhn_I1975.
6-Geranylgeranyl-2-methylbenzene-1,4-diol => delta-Tocotrienol. delta-Tocotrienol <=> 6-Geranylgeranyl-2-methylbenzene-1,4-diol (R10623, EC 5.5.1.24). Catalysed by tocopherol cyclase: bhn_I1975.
